Organism: Paraplanobispora takensis. Proteins placed by automatic annotation (unreviewed entries).

Sub-pathway: L-histidine from 5-phospho-alpha-D-ribose 1-diphosphate
Step 1 of 9: ATP phosphoribosyltransferase (EC 2.4.2.17). Genes: hisG (Pta02_19250, A0A8J3WUH0)
  1-(5-phospho-beta-D-ribosyl)-ATP + diphosphate = 5-phospho-alpha-D-ribose 1-diphosphate + ATP [RHEA:18473]
Step 2 of 9: phosphoribosyl-ATP diphosphatase (EC 3.6.1.31). Genes: hisE (Pta02_19240, A0A8J3SUM3)
  1-(5-phospho-beta-D-ribosyl)-ATP + H2O = 1-(5-phospho-beta-D-ribosyl)-5'-AMP + diphosphate + H(+) [RHEA:22828]
Step 3 of 9: phosphoribosyl-AMP cyclohydrolase (EC 3.5.4.19); phosphoribosyl-ATP diphosphatase (EC 3.6.1.31). Genes: hisI (Pta02_44950, A0A8J3T020)
  1-(5-phospho-beta-D-ribosyl)-5'-AMP + H2O = 1-(5-phospho-beta-D-ribosyl)-5-[(5-phospho-beta-D-ribosylamino)methylideneamino]imidazole-4-carboxamide [RHEA:20049]
  1-(5-phospho-beta-D-ribosyl)-ATP + H2O = 1-(5-phospho-beta-D-ribosyl)-5'-AMP + diphosphate + H(+) [RHEA:22828]
Step 4 of 9: 1-(5-phosphoribosyl)-5-[(5-phosphoribosylamino)methylideneamino]imidazole-4-carboxamide isomerase (EC 5.3.1.16). Genes: hisA (Pta02_44790, A0A8J3WUB5)
  1-(5-phospho-beta-D-ribosyl)-5-[(5-phospho-beta-D-ribosylamino)methylideneamino]imidazole-4-carboxamide = 5-[(5-phospho-1-deoxy-D-ribulos-1-ylimino)methylamino]-1-(5-phospho-beta-D-ribosyl)imidazole-4-carboxamide [RHEA:15469]
Step 5 of 9: imidazole glycerol-phosphate synthase (EC 4.3.2.10). Genes: hisF (Pta02_44810, A0A8J3SYF9)
  5-[(5-phospho-1-deoxy-D-ribulos-1-ylimino)methylamino]-1-(5-phospho-beta-D-ribosyl)imidazole-4-carboxamide + L-glutamine = D-erythro-1-(imidazol-4-yl)glycerol 3-phosphate + 5-amino-1-(5-phospho-beta-D-ribosyl)imidazole-4-carboxamide + L-glutamate + H(+) [RHEA:24793]
Step 5 of 9: imidazole glycerol-phosphate synthase (EC 4.3.2.10); glutaminase (EC 3.5.1.2). Genes: hisH (Pta02_44770, A0A8J3WU21)
  5-[(5-phospho-1-deoxy-D-ribulos-1-ylimino)methylamino]-1-(5-phospho-beta-D-ribosyl)imidazole-4-carboxamide + L-glutamine = D-erythro-1-(imidazol-4-yl)glycerol 3-phosphate + 5-amino-1-(5-phospho-beta-D-ribosyl)imidazole-4-carboxamide + L-glutamate + H(+) [RHEA:24793]
  L-glutamine + H2O = L-glutamate + NH4(+) [RHEA:15889]
Step 6 of 9: imidazoleglycerol-phosphate dehydratase (EC 4.2.1.19). Genes: hisB (Pta02_44750, A0A8J3WX39)
  D-erythro-1-(imidazol-4-yl)glycerol 3-phosphate = 3-(imidazol-4-yl)-2-oxopropyl phosphate + H2O [RHEA:11040]
Step 7 of 9: histidinol-phosphate transaminase (EC 2.6.1.9). Genes: hisC (Pta02_44740, A0A8J3SZ87)
  L-histidinol phosphate + 2-oxoglutarate = 3-(imidazol-4-yl)-2-oxopropyl phosphate + L-glutamate [RHEA:23744]
Step 8 of 9: histidinol-phosphatase (EC 3.1.3.15). Genes: hisN (Pta02_45890, A0A8J3T1A3)
  L-histidinol phosphate + H2O = L-histidinol + phosphate [RHEA:14465]
Step 9 of 9: histidinol dehydrogenase (EC 1.1.1.23). Genes: hisD (Pta02_44730, A0A8J3T065)
  L-histidinol + 2 NAD(+) + H2O = L-histidine + 2 NADH + 3 H(+) [RHEA:20641]

Pathway: L-histidine biosynthesis (amino-acid biosynthesis) in Paraplanobispora takensis.
